One subsystem of EMBL GEMs Thermovirga lienii DSM 17291, a genome-scale metabolic model of Thermovirga lienii DSM 17291: 11 reactions and 13 genes.
The model file names no subsystems; reactions are grouped by the subsystem or pathway that their identifiers have in BiGG, VMH, KEGG or MetaCyc, so a group may be only a fragment of its pathway.

1. Alanyl aminopeptidase (cys-gly), EC 3.4.13.18
   Cys-Gly + H2O -> L-Cysteine + Glycine  (cytosol)
   Genes: WP_014162660.1 or WP_014162671.1

2. Cysteine synthase  Thiosulfate, EC 2.5.1.47, 2.5.1.49, 4.2.99.8
   O-Acetyl-L-serine + Reduced thioredoxin + Thiosulfate <-> Acetate + L-Cysteine + H+ + Sulfite + Oxidized thioredoxin  (cytosol)
   Genes: WP_014162525.1

3. Cysteine Desulfhydrase, EC 4.4.1.8
   L-Cysteine + H2O -> Hydrogen sulfide + Ammonium + Pyruvate  (cytosol)
   Genes: WP_014163476.1 or WP_014163828.1 or WP_081468098.1

4. Cysteine synthase, EC 2.5.1.65
   O-Acetyl-L-serine + Hydrogen sulfide -> Acetate + L-Cysteine + H+  (cytosol)
   Genes: WP_014162338.1 or WP_014162525.1 or WP_014163801.1

5. Cysteine transaminase, EC 2.6.1.3
   2-Oxoglutarate + L-Cysteine <-> L-Glutamate + Mercaptopyruvate  (cytosol)
   Genes: WP_014162538.1

6. Cysteine synthase, EC 2.5.1.47, 2.5.1.65
   O-Acetyl-L-serine + Hydrogen sulfide -> Acetate + L-Cysteine  (cytosol)
   Genes: WP_014162525.1

7. 3',5'-bisphosphate nucleotidase, EC 3.1.3.7
   H2O + Adenosine 3',5'-bisphosphate -> AMP + Phosphate  (cytosol)
   Genes: WP_014163319.1

8. Sulfate adenyltransferase, EC 2.7.7.4
   ATP + GTP + H2O + Sulfate -> Adenosine 5'-phosphosulfate + GDP + Phosphate + Diphosphate  (cytosol)
   Genes: WP_014162798.1

9. Adenylyl-sulfate kinase, EC 2.7.1.25
   Adenosine 5'-phosphosulfate + ATP -> ADP + H+ + 3'-Phosphoadenylyl sulfate  (cytosol)

10. Serine O-acetyltransferase, EC 2.3.1.30
   Acetyl-CoA + L-Serine <-> O-Acetyl-L-serine + CoA  (cytosol)
   Genes: WP_014162526.1

11. O-acetyl-L-serine sulfhydrylase, EC 2.5.1.47
   O-Acetyl-L-serine + Thiosulfate -> Acetate + S-Sulfo-L-cysteine  (cytosol)
   Genes: WP_014162248.1 or WP_014162525.1

Genes: WP_014162525.1, WP_014162660.1, WP_014162671.1, WP_014163319.1, WP_014163476.1, WP_014163828.1, WP_081468098.1, WP_014162338.1, WP_014163801.1, WP_014162538.1, WP_014162798.1, WP_014162526.1, WP_014162248.1

Subsystem: Cysteine Metabolism